A KEGG organism pathway
Organism: Burkholderia pseudomultivorans (Prokaryotes > Bacteria > Betaproteobacteria > Burkholderia)
Derived from the reference map by orthology, which does not show that the pathway is active here.

## Reaction sequence 1
Step 1: Choline => Betaine aldehyde. Choline + Acceptor <=> Betaine aldehyde + Reduced acceptor (R01025, EC 1.1.99.1). Catalysed by choline dehydrogenase: WS57_02495, WS57_14295.
Step 2: Betaine aldehyde => Betaine. Betaine aldehyde + NAD+ + H2O <=> Betaine + NADH + 2 H+ (R02565, EC 1.2.1.8). Catalysed by betaine-aldehyde dehydrogenase: WS57_02500, WS57_11525. Alternatively: Betaine aldehyde + NADP+ + H2O <=> Betaine + NADPH + 2 H+ (R02566, EC 1.2.1.8). Catalysed by betaine-aldehyde dehydrogenase: WS57_02500, WS57_11525.

## Reaction sequence 2 (genes listed for only part of it)
Step 1: Tetrahydrofolate <=> 5,10-Methylenetetrahydrofolate. 5,10-Methylenetetrahydrofolate + Glycine + H2O <=> Tetrahydrofolate + L-Serine (R00945, EC 2.1.2.1). Catalysed by glycine hydroxymethyltransferase: glyA (WS57_02580), glyA (WS57_12805), glyA (WS57_14260), glyA (WS57_21425).
Step 2: 5,10-Methylenetetrahydrofolate <=> 5,10-Methenyltetrahydrofolate. 5,10-Methylenetetrahydrofolate + NADP+ <=> 5,10-Methenyltetrahydrofolate + NADPH (R01220, EC 1.5.1.5). Catalysed by methylenetetrahydrofolate dehydrogenase (NADP+) / methenyltetrahydrofolate cyclohydrolase: WS57_29290.
Step 3: 5,10-Methenyltetrahydrofolate <=> 10-Formyltetrahydrofolate. 5,10-Methenyltetrahydrofolate + H2O <=> 10-Formyltetrahydrofolate + H+ (R01655, EC 3.5.4.9). Catalysed by methylenetetrahydrofolate dehydrogenase (NADP+) / methenyltetrahydrofolate cyclohydrolase: WS57_29290.
Step 4: 10-Formyltetrahydrofolate <=> Tetrahydrofolate. Reaction R00943. No gene is listed for this step.

## Reaction sequence 3 (genes listed for only part of it)
Step 1: L-Methionine => S-Adenosyl-L-methionine. Orthophosphate + Diphosphate + S-Adenosyl-L-methionine <=> ATP + L-Methionine + H2O (R00177, EC 2.5.1.6). Catalysed by S-adenosylmethionine synthetase: WS57_34205.
Step 2: S-Adenosyl-L-methionine => S-Adenosyl-L-homocysteine. S-Adenosyl-L-methionine + DNA cytosine <=> S-Adenosyl-L-homocysteine + 5-Methylcytosine in DNA (R04858, EC 2.1.1.37). Catalysed by DNA (cytosine-5)-methyltransferase 1: WS57_09425, WS57_13025, WS57_25540.
Step 3: S-Adenosyl-L-homocysteine => L-Homocysteine. S-Adenosyl-L-homocysteine + H2O <=> Adenosine + L-Homocysteine (R00192, EC 3.13.2.1). Catalysed by adenosylhomocysteinase: WS57_13900.
Step 4: L-Serine + L-Homocysteine => L-Cystathionine. Reaction R01290. No gene is listed for this step.

## Further reactions
5-Methyltetrahydrofolate <=> Tetrahydrofolate. 5-Methyltetrahydrofolate + L-Homocysteine <=> Tetrahydrofolate + L-Methionine (R00946, EC 2.1.1.13). Catalysed by 5-methyltetrahydrofolate--homocysteine methyltransferase: WS57_33345, WS57_33350.
Tetrahydrofolate <=> 5,10-Methylenetetrahydrofolate. [Protein]-S8-aminomethyldihydrolipoyllysine + Tetrahydrofolate <=> Dihydrolipoylprotein + 5,10-Methylenetetrahydrofolate + Ammonia (R04125, EC 2.1.2.10). Catalysed by glycine cleavage system T protein (aminomethyltransferase): WS57_13690, gcvT (WS57_14255).
5,10-Methylenetetrahydrofolate <=> Dihydrofolate. dUMP + 5,10-Methylenetetrahydrofolate <=> Dihydrofolate + dTMP (R02101, EC 2.1.1.45). Catalysed by thymidylate synthase: thyA (WS57_22975).
Dihydrofolate <=> Tetrahydrofolate. Tetrahydrofolate + NAD+ <=> Dihydrofolate + NADH + H+ (R00936, EC 1.5.1.3). Catalysed by dihydrofolate reductase: WS57_22960.
Dihydrofolate <=> Tetrahydrofolate. Tetrahydrofolate + NADP+ <=> Dihydrofolate + NADPH + H+ (R00939, EC 1.5.1.3). Catalysed by dihydrofolate reductase: WS57_22960.
5,10-Methylenetetrahydrofolate => 5-Methyltetrahydrofolate. 5-Methyltetrahydrofolate + NAD+ <=> 5,10-Methylenetetrahydrofolate + NADH + H+ (R07168, EC 1.5.1.54). Catalysed by methylenetetrahydrofolate reductase (NADH): WS57_13910.
5,10-Methenyltetrahydrofolate => Folinic acid. Folinic acid <=> 5,10-Methenyltetrahydrofolate + H2O (R02300, EC 2.1.2.10). Catalysed by glycine cleavage system T protein (aminomethyltransferase): WS57_13690, gcvT.
Folinic acid => 5,10-Methenyltetrahydrofolate. ATP + Folinic acid + H+ <=> ADP + Orthophosphate + 5,10-Methenyltetrahydrofolate (R02301, EC 6.3.3.2). Catalysed by 5-formyltetrahydrofolate cyclo-ligase: WS57_33970.
5,10-Methenyltetrahydrofolate => Tetrahydrofolate. 5'-Phosphoribosylglycinamide + 5,10-Methenyltetrahydrofolate + H2O <=> 5'-Phosphoribosyl-N-formylglycinamide + Tetrahydrofolate (R04326, EC 2.1.2.2). Catalysed by phosphoribosylglycinamide formyltransferase 1: WS57_31340.
10-Formyltetrahydrofolate => Tetrahydrofolate. 10-Formyltetrahydrofolate + H2O <=> Formate + Tetrahydrofolate (R00944, EC 3.5.1.10). Catalysed by formyltetrahydrofolate deformylase: WS57_02655, purU (WS57_32660).
10-Formyltetrahydrofolate <=> Tetrahydrofolate. 10-Formyltetrahydrofolate + 5'-Phosphoribosylglycinamide <=> Tetrahydrofolate + 5'-Phosphoribosyl-N-formylglycinamide (R04325, EC 2.1.2.2). Catalysed by phosphoribosylglycinamide formyltransferase 1: WS57_31340.
10-Formyltetrahydrofolate <=> Tetrahydrofolate. 10-Formyltetrahydrofolate + 1-(5'-Phosphoribosyl)-5-amino-4-imidazolecarboxamide <=> Tetrahydrofolate + 1-(5'-Phosphoribosyl)-5-formamido-4-imidazolecarboxamide (R04560, EC 2.1.2.3). Catalysed by phosphoribosylaminoimidazolecarboxamide formyltransferase / IMP cyclohydrolase: purH (WS57_20880).
Folate => Tetrahydrofolate. Tetrahydrofolate + 2 NAD+ <=> Folate + 2 NADH + 2 H+ (R00937, EC 1.5.1.3). Catalysed by dihydrofolate reductase: WS57_22960.
Folate => Tetrahydrofolate. Tetrahydrofolate + 2 NADP+ <=> Folate + 2 NADPH + 2 H+ (R00940, EC 1.5.1.3). Catalysed by dihydrofolate reductase: WS57_22960.
Folate <=> Dihydrofolate. Dihydrofolate + NAD+ <=> Folate + NADH + H+ (R02235, EC 1.5.1.3). Catalysed by dihydrofolate reductase: WS57_22960.
Folate <=> Dihydrofolate. Dihydrofolate + NADP+ <=> Folate + NADPH + H+ (R02236, EC 1.5.1.3). Catalysed by dihydrofolate reductase: WS57_22960.

## Other genes on the map
WS57_13680: glycine dehydrogenase (aminomethyl-transferring) [K00281; EC 1.4.4.2]
WS57_14265: glycine dehydrogenase (aminomethyl-transferring) [K00281; EC 1.4.4.2]
WS57_16585: dihydrolipoamide dehydrogenase [K00382; EC 1.8.1.4]
WS57_26025: dihydrolipoamide dehydrogenase [K00382; EC 1.8.1.4]
WS57_29265: dihydrolipoamide dehydrogenase [K00382; EC 1.8.1.4]
WS57_13685: glycine cleavage system protein H [K02437]
WS57_14270: glycine cleavage system protein H [K02437]

This pathway is One carbon pool by folate - Burkholderia pseudomultivorans.
KEGG pathway bpsl00670
Class: Metabolism > Metabolism of cofactors and vitamins

## Modules complete in this genome
Tetrahydrofolate biosynthesis, GTP => THF (M00126)
Betaine biosynthesis, choline => betaine (M00555)
Glycine cleavage system (M00621)
